RNA degradation - Eriocheir sinensis (Chinese mitten crab)
KEGG pathway esn03018
Organism: Eriocheir sinensis (Chinese mitten crab) (Eukaryotes > Animals > other Arthropods > Crustaceans)
Projected from a reference pathway through KEGG orthologs, so not all of it need apply to this organism.
Class: Genetic Information Processing > Folding, sorting and degradation

## Interactions and regulation (reference wiring, genes placed by orthology)
Key: -> activation, -| inhibition, => induced expression, =| repressed expression, --- binding, -+- dissociation, ..> indirect effect, -/- lost interaction, ... state change.
PAN2 --- PAN3
pAbp --- 126982208 [TOB]/127000279 [TOB]/127009723 [TOB]
pAbp -> PAN3 (binding/association)
pAbp -> Pop2

## Genes
Dcps (127008376): m7GpppX diphosphatase-like [K12584; EC 3.6.1.59]
126990246: exosome complex component CSL4-like [K07573]
127004375: exosome complex component CSL4-like [K07573]
Rrp4 (126997604): exosome complex component RRP4-like [K03679]
127008964: exosome complex component RRP40-like [K03681]
127009097: exosome complex component RRP40-like [K03681]
127009101: exosome complex component RRP40-like isoform X1 [K03681]
127007876: exosome complex component RRP43-like [K12586]
126984678: exosome complex component MTR3-like [K12587]
126983078: exosome complex exonuclease RRP42-like [K12589]
Ski6 (127004617): uncharacterized protein LOC127004617 [K11600]
Rrp46 (126986628): exosome complex component RRP46-like [K12590]
126999041: uncharacterized protein LOC126999041 [K03678]
Dis3 (127001721): exosome complex exonuclease RRP44-like [K12585; EC 3.1.13.-]
Rrp6 (126983073): exosome component 10-like [K12591; EC 3.1.13.-]
126981237: nuclear nucleic acid-binding protein C1D-like [K12592]
126981238: nuclear nucleic acid-binding protein C1D-like [K12592]
126981128: terminal nucleotidyltransferase 4B-like [K03514; EC 2.7.7.19]
Mtr4 (127004047): exosome RNA helicase MTR4-like [K12598; EC 5.6.2.6]
tst (126998725): helicase SKI2W-like [K12599; EC 5.6.2.6]
127007655: tetratricopeptide repeat protein 37-like [K12600]
126995676: WD repeat-containing protein 61-like isoform X1 [K12602]
126992774: CCR4-NOT transcription complex subunit 6-like [K12603; EC 3.1.13.4]
127002012: CCR4-NOT transcription complex subunit 6-like [K12603; EC 3.1.13.4]
Not1 (127002761): CCR4-NOT transcription complex subunit 1-like isoform X1 [K12604]
127009326: CCR4-NOT transcription complex subunit 2-like isoform X1 [K12605]
Not3 (127005913): CCR4-NOT transcription complex subunit 3-like isoform X1 [K12580]
Cnot4 (127006880): dual specificity protein kinase splA-like isoform X1 [K10643; EC 2.3.2.27]
Pop2 (126987987): CCR4-NOT transcription complex subunit 7-like [K12581]
Rcd-1 (126999418): CCR4-NOT transcription complex subunit 9-like isoform X1 [K12606]
Not10 (127009466): CCR4-NOT transcription complex subunit 10-A-like isoform X1 [K12607]
126997418: ATP-dependent DNA/RNA helicase DHX36-like isoform X1 [K14442; EC 5.6.2.6]
126981320: poly(A)-specific ribonuclease PARN-like [K01148; EC 3.1.13.4]
126982191: poly(A)-specific ribonuclease PNLDC1-like [K01148; EC 3.1.13.4]
126982208: protein Tob1-like [K14443]
127000279: protein Tob1-like [K14443]
127009723: protein BTG3-like [K14443]
pAbp (127003337): polyadenylate-binding protein 4-like [K13126]
PAN2 (126997407): PAN2-PAN3 deadenylation complex catalytic subunit PAN2-like isoform X1 [K12571; EC 3.1.13.4]
PAN3 (126987989): PAN2-PAN3 deadenylation complex subunit Pan3-like [K12572]
DCP1 (126988726): mRNA-decapping enzyme 1A-like isoform X1 [K12611; EC 3.-.-.-]
DCP2 (126980373): m7GpppN-mRNA hydrolase-like [K12613; EC 3.6.1.62]
me31B (127009722): ATP-dependent RNA helicase me31b-like [K12614; EC 5.6.2.7]
Edc3 (127005633): enhancer of mRNA-decapping protein 3-like [K12615]
Ge-1 (127007905): enhancer of mRNA-decapping protein 4-like isoform X1 [K12616]
126993557: 5'-3' exoribonuclease 1-like isoform X1 [K12618; EC 3.1.13.-]
Rat1 (127008414): 5'-3' exoribonuclease 2 homolog isoform X1 [K12619; EC 3.1.13.-]
126984212: U8 snoRNA-decapping enzyme-like isoform X1 [K16855; EC 3.6.1.62, 3.6.1.64]
LSm1 (127010402): U6 snRNA-associated Sm-like protein LSm1 isoform X1 [K12620]
127008849: U6 snRNA-associated Sm-like protein LSm2 [K12621]
126997056: U6 snRNA-associated Sm-like protein LSm4 isoform X1 [K12623]
127006859: U6 snRNA-associated Sm-like protein LSm5 [K12624]
LSm7 (126997624): U6 snRNA-associated Sm-like protein LSm7 [K12626]
126988391: U6 snRNA-associated Sm-like protein LSm8 [K12627]
Eno (126981071): enolase [K01689; EC 4.2.1.11]
PNPase (126985270): polyribonucleotide nucleotidyltransferase 1, mitochondrial-like [K00962; EC 2.7.7.8]
Pfk (126981334): ATP-dependent 6-phosphofructokinase-like isoform X1 [K00850; EC 2.7.1.11]
Hsc70-5 (127003462): heat shock 70 kDa protein cognate 5-like [K04043]
127006718: heat shock protein 60A-like [K04077; EC 5.6.1.7]
